Pathway: beta-Alanine metabolism - Limnobacter thiooxidans
KEGG pathway lto00410
Organism: Limnobacter thiooxidans (Prokaryotes > Bacteria > Betaproteobacteria > Limnobacter)
Projected from a reference pathway through KEGG orthologs, so not all of it need apply to this organism.
Class: Metabolism > Metabolism of other amino acids

Reactions:
- Propenoyl-CoA <=> 3-Hydroxypropionyl-CoA. 3-Hydroxypropionyl-CoA <=> Propenoyl-CoA + H2O (R03045, EC 4.2.1.17). Catalysed by enoyl-CoA hydratase: RGQ30_04600, RGQ30_13930; 3-hydroxyacyl-CoA dehydrogenase / enoyl-CoA hydratase / 3-hydroxybutyryl-CoA epimerase: RGQ30_03970.
- 3-Oxopropanoate => Acetyl-CoA. 3-Oxopropanoate + CoA + NAD+ <=> Acetyl-CoA + CO2 + NADH + H+ (R00705, EC 1.2.1.18, 1.2.1.27). Catalysed by malonate-semialdehyde dehydrogenase (acetylating) / methylmalonate-semialdehyde dehydrogenase: RGQ30_31520.
- 3-Oxopropanoate => Acetyl-CoA. 3-Oxopropanoate + CoA + NADP+ <=> Acetyl-CoA + CO2 + NADPH + H+ (R00706, EC 1.2.1.18). Catalysed by malonate-semialdehyde dehydrogenase (acetylating) / methylmalonate-semialdehyde dehydrogenase: RGQ30_31520.
- beta-Alanine => Pantothenate. ATP + (R)-Pantoate + beta-Alanine <=> AMP + Diphosphate + Pantothenate (R02473, EC 6.3.2.1). Catalysed by pantoate--beta-alanine ligase: panC (RGQ30_07390).
- L-Aspartate => beta-Alanine. L-Aspartate <=> beta-Alanine + CO2 (R00489, EC 4.1.1.11). Catalysed by aspartate 1-decarboxylase: RGQ30_07380.
